Photosynthesis > photophosphorylation > chlororespiration > NADH dehydrogenase-like (NDH) complex > subcomplex A > component NdhN
Physcomitrium patens, MapMan bin assignment (MapMan store resource 542)

Identifier: 1.1.8.1.2.7
Parent bin: Photosynthesis > photophosphorylation > chlororespiration > NADH dehydrogenase-like (NDH) complex > subcomplex A

Genes assigned to this bin (2):
- pp3c3_15360v3.1
- pp3c10_12660v3.1
